L-leucine biosynthesis in Pelagicoccus albus

Class: Amino-acid biosynthesis. Proteins placed by automatic annotation (unreviewed entries).

Sub-pathway: L-leucine from 3-methyl-2-oxobutanoate
Step 1 of 4: 2-isopropylmalate synthase (EC 2.3.3.13). Genes: leuA (H5P27_05850, A0A7X1B4P1)
  3-methyl-2-oxobutanoate + acetyl-CoA + H2O = (2S)-2-isopropylmalate + CoA + H(+) [RHEA:21524]
Step 2 of 4: 3-isopropylmalate dehydratase (EC 4.2.1.33). Genes: leuD (H5P27_06270, A0A7X1E7V0), leuC (H5P27_06265, A0A7X1E7Y9)
  (2R,3S)-3-isopropylmalate = (2S)-2-isopropylmalate [RHEA:32287]
Step 3 of 4: 3-isopropylmalate dehydrogenase (EC 1.1.1.85). Genes: leuB (H5P27_05950, A0A7X1B4W2)
  (2R,3S)-3-isopropylmalate + NAD(+) = 4-methyl-2-oxopentanoate + CO2 + NADH [RHEA:32271]
Step 4 of 4: branched-chain-amino-acid transaminase (EC 2.6.1.42). Genes: ilvE (H5P27_14800, A0A7X1BAB3)
  L-isoleucine + 2-oxoglutarate = (S)-3-methyl-2-oxopentanoate + L-glutamate [RHEA:24801]
  L-leucine + 2-oxoglutarate = 4-methyl-2-oxopentanoate + L-glutamate [RHEA:18321]
  L-valine + 2-oxoglutarate = 3-methyl-2-oxobutanoate + L-glutamate [RHEA:24813]
Step 4 of 4: branched-chain-amino-acid transaminase (EC 2.6.1.42). Genes: ilvE (H5P27_17135, A0A7X1B8T5)
  L-isoleucine + 2-oxoglutarate = (S)-3-methyl-2-oxopentanoate + L-glutamate [RHEA:24801]
  L-valine + 2-oxoglutarate = 3-methyl-2-oxobutanoate + L-glutamate [RHEA:24813]
  L-leucine + 2-oxoglutarate = 4-methyl-2-oxopentanoate + L-glutamate [RHEA:18321]
